One subsystem of Gut microbiome atlas model msp_1166, a genome-scale metabolic model of unclassified Clostridiales 1 (metagenomic species pangenome msp_1166): 8 reactions.
The model file names no subsystems; reactions are grouped by the subsystem or pathway that their identifiers have in BiGG, VMH, KEGG or MetaCyc, so a group may be only a fragment of its pathway.

reaction | equation | compartment | EC | gene rule | PMID
5,10-methylenetetrahydrofolate:NADP+ oxidoreductase | NADP + 5-10-Methylenetetrahydrofolate <=> NADPH + 5-10-Methenyltetrahydrofolate | cytosol | 1.5.1.5 | - | -
5,10-Methenyltetrahydrofolate 5-hydrolase(decyclizing) | H2O + 5-10-Methenyltetrahydrofolate <=> H+ + 10-Formyltetrahydrofolate | cytosol | 3.5.4.9, 6.3.4.3 | - | -
10-Formyltetrahydrofolate:L-methionyl-tRNA N-formyltransferase | 10-Formyltetrahydrofolate + L-Methionyl-tRNA => H+ + Tetrahydrofolate + N-Formylmethionyl-tRNA | cytosol | 2.1.2.9 | - | -
Formate:tetrahydrofolate ligase (ADP-forming) | ATP + Formate + Tetrahydrofolate => ADP + Phosphate + 10-Formyltetrahydrofolate | cytosol | 3.5.4.9, 6.3.4.3 | - | -
5,6,7,8-Tetrahydrofolate:NAD+ oxidoreductase | 2 NAD + Tetrahydrofolate <=> 2 NADH + 2 H+ + Folate | cytosol | 1.5.1.3 | - | -
rxn03005 | H2O + 5-10-Methenyltetrahydrofolate + GAR => 2 H+ + Tetrahydrofolate + N-Formyl-GAR | cytosol | 2.1.2.2 | - | -
5-methyltetrahydrofolate:NADP+ oxidoreductase | NADPH + H+ + 5-10-Methylenetetrahydrofolate => NADP + 5-Methyltetrahydrofolate | cytosol | 1.5.1.20, 1.7.99.5 | - | -
5-methyltetrahydrofolate:NAD+ oxidoreductase | NADH + H+ + 5-10-Methylenetetrahydrofolate => NAD + 5-Methyltetrahydrofolate | cytosol | 1.5.1.20 | - | -

Subsystem: One carbon pool by folate